MapMan bin: Protein biosynthesis > organelle machinery > plastidial ribosome biogenesis > large ribosomal subunit proteome > component uL3c
Species: Cucumis sativus
Database: MapMan bin assignment (MapMan store resource 536)
Identifier: 17.6.2.2.3
Parent bin: Protein biosynthesis > organelle machinery > plastidial ribosome biogenesis > large ribosomal subunit proteome

Genes assigned to this bin (1):
- csav3_6g006340
